Coenzyme A biosynthesis in Blautia hydrogenotrophica DSM 10507

Class: Cofactor biosynthesis. Proteins placed by automatic annotation (unreviewed entries).

Sub-pathway: CoA from (R)-pantothenate
Step 1 of 5: pantothenate kinase (EC 2.7.1.33). Genes: coaX (RUMHYD_00892, C0CJ74)
  (R)-pantothenate + ATP = (R)-4'-phosphopantothenate + ADP + H(+) [RHEA:16373]
Step 3 of 5: phosphopantothenoylcysteine decarboxylase (EC 4.1.1.36); phosphopantothenate--cysteine ligase (CTP) (EC 6.3.2.5). Genes: coaBC (RUMHYD_00890, C0CJ72)
  N-[(R)-4-phosphopantothenoyl]-L-cysteine + H(+) = (R)-4'-phosphopantetheine + CO2 [RHEA:16793]
  (R)-4'-phosphopantothenate + L-cysteine + CTP = N-[(R)-4-phosphopantothenoyl]-L-cysteine + CMP + diphosphate + H(+) [RHEA:19397]
Step 4 of 5: pantetheine-phosphate adenylyltransferase (EC 2.7.7.3). Genes: coaD (RUMHYD_00491, C0CI27)
  (R)-4'-phosphopantetheine + ATP + H(+) = 3'-dephospho-CoA + diphosphate [RHEA:19801]
Step 5 of 5: dephospho-CoA kinase (EC 2.7.1.24). Genes: coaE (RUMHYD_00234, C0CHC0)
  3'-dephospho-CoA + ATP = ADP + CoA + H(+) [RHEA:18245]
